Organism: Leptospira ilyithenensis. Proteins placed by automatic annotation (unreviewed entries).

Member: 3-oxoacyl-[acyl-carrier-protein] reductase (EC 1.1.1.100). Genes: fabG (EHS11_18640, A0A4R9LJW3)
  a (3R)-hydroxyacyl-[ACP] + NADP(+) = a 3-oxoacyl-[ACP] + NADPH + H(+) [RHEA:17397]
Other members. Genes: acpP (EHS11_18655, A0A4R9LLK0)

Pathway: fatty acid biosynthesis (lipid metabolism) in Leptospira ilyithenensis.
